Organism: Musa acuminata
Source: MapMan bin assignment (PLAZA 5.0)

Genes assigned to this bin (4):
Ma09_g08010, Ma08_g08120, Ma03_g22890, Ma06_g33310

MapMan bin: Nutrient uptake > nitrogen assimilation > systemic nitrogen signalling > CEP-receptor kinase (CEPR)
Identifier: 25.1.1.2
Parent bin: Nutrient uptake > nitrogen assimilation > systemic nitrogen signalling
